Pathway: Ribosome - Carassius gibelio (silver crucian carp) (part 8 of 25)
KEGG pathway cgib03010
Organism: Carassius gibelio (silver crucian carp) (Eukaryotes > Animals > Fishes > Cypriniformes)
Projected from a reference pathway through KEGG orthologs, so not all of it need apply to this organism.

## Genes
  127992772: 5S ribosomal RNA [K01981]
  127992773: 5S ribosomal RNA [K01981]
  127992774: 5S ribosomal RNA [K01981]
  127992775: 5S ribosomal RNA [K01981]
  127992776: 5S ribosomal RNA [K01981]
  127992777: 5S ribosomal RNA [K01981]
  127992778: 5S ribosomal RNA [K01981]
  127992779: 5S ribosomal RNA [K01981]
  127992780: 5S ribosomal RNA [K01981]
  127992781: 5S ribosomal RNA [K01981]
  127992782: 5S ribosomal RNA [K01981]
  127992784: 5S ribosomal RNA [K01981]
  127992785: 5S ribosomal RNA [K01981]
  127992786: 5S ribosomal RNA [K01981]
  127992787: 5S ribosomal RNA [K01981]
  127992788: 5S ribosomal RNA [K01981]
  127992789: 5S ribosomal RNA [K01981]
  127992790: 5S ribosomal RNA [K01981]
  127992791: 5S ribosomal RNA [K01981]
  127992792: 5S ribosomal RNA [K01981]
  127992793: 5S ribosomal RNA [K01981]
  127992794: 5S ribosomal RNA [K01981]
  127992795: 5S ribosomal RNA [K01981]
  127992796: 5S ribosomal RNA [K01981]
  127992797: 5S ribosomal RNA [K01981]
  127992798: 5S ribosomal RNA [K01981]
  127992800: 5S ribosomal RNA [K01981]
  127992801: 5S ribosomal RNA [K01981]
  127992802: 5S ribosomal RNA [K01981]
  127992803: 5S ribosomal RNA [K01981]
  127992804: 5S ribosomal RNA [K01981]
  127992805: 5S ribosomal RNA [K01981]
  127992806: 5S ribosomal RNA [K01981]
  127992807: 5S ribosomal RNA [K01981]
  127992808: 5S ribosomal RNA [K01981]
  127992809: 5S ribosomal RNA [K01981]
  127992810: 5S ribosomal RNA [K01981]
  127992811: 5S ribosomal RNA [K01981]
  127992812: 5S ribosomal RNA [K01981]
  127992813: 5S ribosomal RNA [K01981]
  127992814: 5S ribosomal RNA [K01981]
  127992816: 5S ribosomal RNA [K01981]
  127992817: 5S ribosomal RNA [K01981]
  127992818: 5S ribosomal RNA [K01981]
  127992819: 5S ribosomal RNA [K01981]
  127992820: 5S ribosomal RNA [K01981]
  127992821: 5S ribosomal RNA [K01981]
  127992822: 5S ribosomal RNA [K01981]
  127992823: 5S ribosomal RNA [K01981]
  127992824: 5S ribosomal RNA [K01981]
  127992825: 5S ribosomal RNA [K01981]
  127992826: 5S ribosomal RNA [K01981]
  127992827: 5S ribosomal RNA [K01981]
  127992828: 5S ribosomal RNA [K01981]
  127992829: 5S ribosomal RNA [K01981]
  127992830: 5S ribosomal RNA [K01981]
  127992832: 5S ribosomal RNA [K01981]
  127992833: 5S ribosomal RNA [K01981]
  127992834: 5S ribosomal RNA [K01981]
  127992835: 5S ribosomal RNA [K01981]
  127992836: 5S ribosomal RNA [K01981]
  127992837: 5S ribosomal RNA [K01981]
  127992838: 5S ribosomal RNA [K01981]
  127992839: 5S ribosomal RNA [K01981]
  127992840: 5S ribosomal RNA [K01981]
  127992841: 5S ribosomal RNA [K01981]
  127992843: 5S ribosomal RNA [K01981]
  127992844: 5S ribosomal RNA [K01981]
  127992845: 5S ribosomal RNA [K01981]
  127992846: 5S ribosomal RNA [K01981]
  127992847: 5S ribosomal RNA [K01981]
  127992849: 5S ribosomal RNA [K01981]
  127992850: 5S ribosomal RNA [K01981]
  127992851: 5S ribosomal RNA [K01981]
  127992852: 5S ribosomal RNA [K01981]
  127992853: 5S ribosomal RNA [K01981]
  127992854: 5S ribosomal RNA [K01981]
  127992855: 5S ribosomal RNA [K01981]
  127992856: 5S ribosomal RNA [K01981]
  127992857: 5S ribosomal RNA [K01981]
  127992858: 5S ribosomal RNA [K01981]
  127992859: 5S ribosomal RNA [K01981]
  127992860: 5S ribosomal RNA [K01981]
  127992861: 5S ribosomal RNA [K01981]
  127992862: 5S ribosomal RNA [K01981]
  127992863: 5S ribosomal RNA [K01981]
  127992865: 5S ribosomal RNA [K01981]
  127992866: 5S ribosomal RNA [K01981]
  127992867: 5S ribosomal RNA [K01981]
  127992868: 5S ribosomal RNA [K01981]
  127992869: 5S ribosomal RNA [K01981]
  127992870: 5S ribosomal RNA [K01981]
  127992871: 5S ribosomal RNA [K01981]
  127992872: 5S ribosomal RNA [K01981]
  127992873: 5S ribosomal RNA [K01981]
  127992874: 5S ribosomal RNA [K01981]
  127992875: 5S ribosomal RNA [K01981]
  127992876: 5S ribosomal RNA [K01981]
  127992877: 5S ribosomal RNA [K01981]
  127992878: 5S ribosomal RNA [K01981]
  127992879: 5S ribosomal RNA [K01981]
  127992880: 5S ribosomal RNA [K01981]
  127992881: 5S ribosomal RNA [K01981]
  127992882: 5S ribosomal RNA [K01981]
  127992883: 5S ribosomal RNA [K01981]
  127992884: 5S ribosomal RNA [K01981]
  127992885: 5S ribosomal RNA [K01981]
  127992886: 5S ribosomal RNA [K01981]
  127992887: 5S ribosomal RNA [K01981]
  127992888: 5S ribosomal RNA [K01981]
  127992889: 5S ribosomal RNA [K01981]
  127992890: 5S ribosomal RNA [K01981]
  127992891: 5S ribosomal RNA [K01981]
  127992892: 5S ribosomal RNA [K01981]
  127992893: 5S ribosomal RNA [K01981]
  127992894: 5S ribosomal RNA [K01981]
  127992896: 5S ribosomal RNA [K01981]
  127992897: 5S ribosomal RNA [K01981]
  127992898: 5S ribosomal RNA [K01981]
  127992899: 5S ribosomal RNA [K01981]
  127992900: 5S ribosomal RNA [K01981]
  127992901: 5S ribosomal RNA [K01981]
  127992902: 5S ribosomal RNA [K01981]
  127992903: 5S ribosomal RNA [K01981]
  127992904: 5S ribosomal RNA [K01981]
  127992905: 5S ribosomal RNA [K01981]
  127992906: 5S ribosomal RNA [K01981]
  127992907: 5S ribosomal RNA [K01981]
  127992908: 5S ribosomal RNA [K01981]
  127992909: 5S ribosomal RNA [K01981]
  127992910: 5S ribosomal RNA [K01981]
  127992911: 5S ribosomal RNA [K01981]
  127992912: 5S ribosomal RNA [K01981]
  127992913: 5S ribosomal RNA [K01981]
  127992914: 5S ribosomal RNA [K01981]
  127992915: 5S ribosomal RNA [K01981]
  127992916: 5S ribosomal RNA [K01981]
  127992917: 5S ribosomal RNA [K01981]
  127992918: 5S ribosomal RNA [K01981]
  127992919: 5S ribosomal RNA [K01981]
  127992920: 5S ribosomal RNA [K01981]
  127992922: 5S ribosomal RNA [K01981]
  127992923: 5S ribosomal RNA [K01981]
  127992924: 5S ribosomal RNA [K01981]
  127992925: 5S ribosomal RNA [K01981]
  127992926: 5S ribosomal RNA [K01981]
  127992927: 5S ribosomal RNA [K01981]
  127992928: 5S ribosomal RNA [K01981]
  127992929: 5S ribosomal RNA [K01981]
  127992930: 5S ribosomal RNA [K01981]
  127992931: 5S ribosomal RNA [K01981]
  127992933: 5S ribosomal RNA [K01981]
  127992934: 5S ribosomal RNA [K01981]
  127992935: 5S ribosomal RNA [K01981]
  127992936: 5S ribosomal RNA [K01981]
  127992937: 5S ribosomal RNA [K01981]
  127992938: 5S ribosomal RNA [K01981]
  127992939: 5S ribosomal RNA [K01981]
  127992940: 5S ribosomal RNA [K01981]
  127992941: 5S ribosomal RNA [K01981]
  127992942: 5S ribosomal RNA [K01981]
  127992944: 5S ribosomal RNA [K01981]
  127992945: 5S ribosomal RNA [K01981]
  127992946: 5S ribosomal RNA [K01981]
  127992947: 5S ribosomal RNA [K01981]
  127992948: 5S ribosomal RNA [K01981]
  127992949: 5S ribosomal RNA [K01981]
  127992950: 5S ribosomal RNA [K01981]
  127992951: 5S ribosomal RNA [K01981]
  127992952: 5S ribosomal RNA [K01981]
  127992953: 5S ribosomal RNA [K01981]
  127992955: 5S ribosomal RNA [K01981]
  127992956: 5S ribosomal RNA [K01981]
  127992957: 5S ribosomal RNA [K01981]
  127992958: 5S ribosomal RNA [K01981]
  127992959: 5S ribosomal RNA [K01981]
  127992960: 5S ribosomal RNA [K01981]
  127992961: 5S ribosomal RNA [K01981]
  127992962: 5S ribosomal RNA [K01981]
  127992963: 5S ribosomal RNA [K01981]
  127992964: 5S ribosomal RNA [K01981]
  127992965: 5S ribosomal RNA [K01981]
  127992966: 5S ribosomal RNA [K01981]
  127992967: 5S ribosomal RNA [K01981]
  127992968: 5S ribosomal RNA [K01981]
  127992969: 5S ribosomal RNA [K01981]
  127992971: 5S ribosomal RNA [K01981]
  127992972: 5S ribosomal RNA [K01981]
  127992973: 5S ribosomal RNA [K01981]
  127992974: 5S ribosomal RNA [K01981]
  127992975: 5S ribosomal RNA [K01981]
  127992976: 5S ribosomal RNA [K01981]
  127992977: 5S ribosomal RNA [K01981]
  127992978: 5S ribosomal RNA [K01981]
  127992979: 5S ribosomal RNA [K01981]
  127992980: 5S ribosomal RNA [K01981]
  127992981: 5S ribosomal RNA [K01981]
  127992982: 5S ribosomal RNA [K01981]
  127992983: 5S ribosomal RNA [K01981]
  127992984: 5S ribosomal RNA [K01981]
  127992985: 5S ribosomal RNA [K01981]
  127992987: 5S ribosomal RNA [K01981]
  127992988: 5S ribosomal RNA [K01981]
  127992989: 5S ribosomal RNA [K01981]
  127992990: 5S ribosomal RNA [K01981]
  127992991: 5S ribosomal RNA [K01981]
  127992992: 5S ribosomal RNA [K01981]
  127992993: 5S ribosomal RNA [K01981]
  127992994: 5S ribosomal RNA [K01981]
  127992995: 5S ribosomal RNA [K01981]
  127992996: 5S ribosomal RNA [K01981]
  127992997: 5S ribosomal RNA [K01981]
  127992998: 5S ribosomal RNA [K01981]
  127992999: 5S ribosomal RNA [K01981]
  127993000: 5S ribosomal RNA [K01981]
  127993001: 5S ribosomal RNA [K01981]
  127993002: 5S ribosomal RNA [K01981]
  127993003: 5S ribosomal RNA [K01981]
  127993004: 5S ribosomal RNA [K01981]
  127993005: 5S ribosomal RNA [K01981]
  127993006: 5S ribosomal RNA [K01981]
  127993007: 5S ribosomal RNA [K01981]
  127993008: 5S ribosomal RNA [K01981]
  127993009: 5S ribosomal RNA [K01981]
  127993010: 5S ribosomal RNA [K01981]
  127993011: 5S ribosomal RNA [K01981]
  127993012: 5S ribosomal RNA [K01981]
  127993013: 5S ribosomal RNA [K01981]
  127993014: 5S ribosomal RNA [K01981]
  127993015: 5S ribosomal RNA [K01981]
  127993016: 5S ribosomal RNA [K01981]
  127993017: 5S ribosomal RNA [K01981]
  127993018: 5S ribosomal RNA [K01981]
  127993019: 5S ribosomal RNA [K01981]
  127993020: 5S ribosomal RNA [K01981]
  127993021: 5S ribosomal RNA [K01981]
  127993022: 5S ribosomal RNA [K01981]
  127993023: 5S ribosomal RNA [K01981]
  127993024: 5S ribosomal RNA [K01981]
  127993025: 5S ribosomal RNA [K01981]
  127993026: 5S ribosomal RNA [K01981]
  127993027: 5S ribosomal RNA [K01981]
  127993028: 5S ribosomal RNA [K01981]
  127993029: 5S ribosomal RNA [K01981]
  127993030: 5S ribosomal RNA [K01981]
  127993031: 5S ribosomal RNA [K01981]
  127993032: 5S ribosomal RNA [K01981]
  127993033: 5S ribosomal RNA [K01981]
  127993034: 5S ribosomal RNA [K01981]
  127993035: 5S ribosomal RNA [K01981]
  127993036: 5S ribosomal RNA [K01981]
  127993037: 5S ribosomal RNA [K01981]
  127993038: 5S ribosomal RNA [K01981]
  127993039: 5S ribosomal RNA [K01981]
  127993040: 5S ribosomal RNA [K01981]
  127993041: 5S ribosomal RNA [K01981]
  127993042: 5S ribosomal RNA [K01981]
  127993043: 5S ribosomal RNA [K01981]
  127993044: 5S ribosomal RNA [K01981]
  127993045: 5S ribosomal RNA [K01981]
  127993046: 5S ribosomal RNA [K01981]
  127993047: 5S ribosomal RNA [K01981]
  127993048: 5S ribosomal RNA [K01981]
  127993049: 5S ribosomal RNA [K01981]
  127993050: 5S ribosomal RNA [K01981]
  127993051: 5S ribosomal RNA [K01981]
  127993052: 5S ribosomal RNA [K01981]
  127993053: 5S ribosomal RNA [K01981]
  127993054: 5S ribosomal RNA [K01981]
  127993055: 5S ribosomal RNA [K01981]
  127993056: 5S ribosomal RNA [K01981]
  127993057: 5S ribosomal RNA [K01981]
  127993058: 5S ribosomal RNA [K01981]
  127993059: 5S ribosomal RNA [K01981]
  127993060: 5S ribosomal RNA [K01981]
  127993061: 5S ribosomal RNA [K01981]
  127993062: 5S ribosomal RNA [K01981]
  127993063: 5S ribosomal RNA [K01981]
  127993064: 5S ribosomal RNA [K01981]
  127993065: 5S ribosomal RNA [K01981]
  127993066: 5S ribosomal RNA [K01981]
  127993068: 5S ribosomal RNA [K01981]
  127993069: 5S ribosomal RNA [K01981]
  127993070: 5S ribosomal RNA [K01981]
  127993071: 5S ribosomal RNA [K01981]
  127993072: 5S ribosomal RNA [K01981]
  127993073: 5S ribosomal RNA [K01981]
  127993074: 5S ribosomal RNA [K01981]
  127993075: 5S ribosomal RNA [K01981]
  127993076: 5S ribosomal RNA [K01981]
  127993077: 5S ribosomal RNA [K01981]
  127993078: 5S ribosomal RNA [K01981]
  127993079: 5S ribosomal RNA [K01981]
  127993080: 5S ribosomal RNA [K01981]
  127993081: 5S ribosomal RNA [K01981]
  127993082: 5S ribosomal RNA [K01981]
  127993084: 5S ribosomal RNA [K01981]
  127993085: 5S ribosomal RNA [K01981]
  127993086: 5S ribosomal RNA [K01981]
  127993087: 5S ribosomal RNA [K01981]
  127993088: 5S ribosomal RNA [K01981]
  127993089: 5S ribosomal RNA [K01981]
  127993090: 5S ribosomal RNA [K01981]
  127993091: 5S ribosomal RNA [K01981]
  127993092: 5S ribosomal RNA [K01981]
  127993093: 5S ribosomal RNA [K01981]
  127993094: 5S ribosomal RNA [K01981]
  127993095: 5S ribosomal RNA [K01981]
  127993096: 5S ribosomal RNA [K01981]
  127993097: 5S ribosomal RNA [K01981]
  127993098: 5S ribosomal RNA [K01981]
  127993099: 5S ribosomal RNA [K01981]
  127993100: 5S ribosomal RNA [K01981]
  127993101: 5S ribosomal RNA [K01981]
  127993102: 5S ribosomal RNA [K01981]
  127993103: 5S ribosomal RNA [K01981]
  127993104: 5S ribosomal RNA [K01981]
  127993105: 5S ribosomal RNA [K01981]
  127993106: 5S ribosomal RNA [K01981]
  127993107: 5S ribosomal RNA [K01981]
  127993108: 5S ribosomal RNA [K01981]
  127993110: 5S ribosomal RNA [K01981]
  127993111: 5S ribosomal RNA [K01981]
  127993112: 5S ribosomal RNA [K01981]
  127993113: 5S ribosomal RNA [K01981]
  127993114: 5S ribosomal RNA [K01981]
  127993115: 5S ribosomal RNA [K01981]
  127993116: 5S ribosomal RNA [K01981]
  127993117: 5S ribosomal RNA [K01981]
  127993118: 5S ribosomal RNA [K01981]
  127993119: 5S ribosomal RNA [K01981]
  127993120: 5S ribosomal RNA [K01981]
  127993121: 5S ribosomal RNA [K01981]
  127993122: 5S ribosomal RNA [K01981]
  127993123: 5S ribosomal RNA [K01981]
  127993124: 5S ribosomal RNA [K01981]
  127993126: 5S ribosomal RNA [K01981]
  127993127: 5S ribosomal RNA [K01981]
  127993128: 5S ribosomal RNA [K01981]
  127993129: 5S ribosomal RNA [K01981]
  127993130: 5S ribosomal RNA [K01981]
  127993131: 5S ribosomal RNA [K01981]
  127993132: 5S ribosomal RNA [K01981]
  127993133: 5S ribosomal RNA [K01981]
  127993134: 5S ribosomal RNA [K01981]
  127993135: 5S ribosomal RNA [K01981]
  127993136: 5S ribosomal RNA [K01981]
  127993137: 5S ribosomal RNA [K01981]
  127993138: 5S ribosomal RNA [K01981]
  127993139: 5S ribosomal RNA [K01981]
  127993140: 5S ribosomal RNA [K01981]
  127993141: 5S ribosomal RNA [K01981]
  127993142: 5S ribosomal RNA [K01981]
  127993143: 5S ribosomal RNA [K01981]
  127993144: 5S ribosomal RNA [K01981]
  127993145: 5S ribosomal RNA [K01981]
  127993146: 5S ribosomal RNA [K01981]
  127993147: 5S ribosomal RNA [K01981]
  127993148: 5S ribosomal RNA [K01981]
  127993149: 5S ribosomal RNA [K01981]
  127993150: 5S ribosomal RNA [K01981]
  127993152: 5S ribosomal RNA [K01981]
  127993153: 5S ribosomal RNA [K01981]
  127993154: 5S ribosomal RNA [K01981]
  127993155: 5S ribosomal RNA [K01981]
  127993156: 5S ribosomal RNA [K01981]
  127993158: 5S ribosomal RNA [K01981]
  127993159: 5S ribosomal RNA [K01981]
  127993160: 5S ribosomal RNA [K01981]
  127993161: 5S ribosomal RNA [K01981]
  127993162: 5S ribosomal RNA [K01981]
  127993163: 5S ribosomal RNA [K01981]
  127993164: 5S ribosomal RNA [K01981]
  127993165: 5S ribosomal RNA [K01981]
  127993166: 5S ribosomal RNA [K01981]
  127993167: 5S ribosomal RNA [K01981]
  127993168: 5S ribosomal RNA [K01981]
  127993169: 5S ribosomal RNA [K01981]
  127993170: 5S ribosomal RNA [K01981]
  127993171: 5S ribosomal RNA [K01981]
  127993172: 5S ribosomal RNA [K01981]
  127993173: 5S ribosomal RNA [K01981]
  127993174: 5S ribosomal RNA [K01981]
  127993175: 5S ribosomal RNA [K01981]
  127993176: 5S ribosomal RNA [K01981]
  127993177: 5S ribosomal RNA [K01981]
  127993178: 5S ribosomal RNA [K01981]
  127993179: 5S ribosomal RNA [K01981]
  127993180: 5S ribosomal RNA [K01981]
  127993181: 5S ribosomal RNA [K01981]
  127993182: 5S ribosomal RNA [K01981]
  127993183: 5S ribosomal RNA [K01981]
  127993184: 5S ribosomal RNA [K01981]
  127993185: 5S ribosomal RNA [K01981]
  127993186: 5S ribosomal RNA [K01981]
  127993187: 5S ribosomal RNA [K01981]
  127993188: 5S ribosomal RNA [K01981]
  127993189: 5S ribosomal RNA [K01981]
  127993190: 5S ribosomal RNA [K01981]
  127993191: 5S ribosomal RNA [K01981]
  127993192: 5S ribosomal RNA [K01981]
  127993193: 5S ribosomal RNA [K01981]
  127993194: 5S ribosomal RNA [K01981]
  127993195: 5S ribosomal RNA [K01981]
  127993196: 5S ribosomal RNA [K01981]
  127993197: 5S ribosomal RNA [K01981]
  127993198: 5S ribosomal RNA [K01981]
  127993199: 5S ribosomal RNA [K01981]
  127993200: 5S ribosomal RNA [K01981]
  127993201: 5S ribosomal RNA [K01981]
  127993202: 5S ribosomal RNA [K01981]
  127993203: 5S ribosomal RNA [K01981]
  127993204: 5S ribosomal RNA [K01981]
  127993205: 5S ribosomal RNA [K01981]
  127993206: 5S ribosomal RNA [K01981]
  127993207: 5S ribosomal RNA [K01981]
  127993208: 5S ribosomal RNA [K01981]
  127993209: 5S ribosomal RNA [K01981]
  127993210: 5S ribosomal RNA [K01981]
  127993211: 5S ribosomal RNA [K01981]
  127993212: 5S ribosomal RNA [K01981]
  127993213: 5S ribosomal RNA [K01981]
  127993214: 5S ribosomal RNA [K01981]
  127993215: 5S ribosomal RNA [K01981]
  127993216: 5S ribosomal RNA [K01981]
  127993217: 5S ribosomal RNA [K01981]
  127993219: 5S ribosomal RNA [K01981]
  127993220: 5S ribosomal RNA [K01981]
  127993221: 5S ribosomal RNA [K01981]
  127993222: 5S ribosomal RNA [K01981]
  127993223: 5S ribosomal RNA [K01981]
  127993224: 5S ribosomal RNA [K01981]
  127993225: 5S ribosomal RNA [K01981]
  127993226: 5S ribosomal RNA [K01981]
  127993227: 5S ribosomal RNA [K01981]
  127993228: 5S ribosomal RNA [K01981]
  127993229: 5S ribosomal RNA [K01981]
  127993230: 5S ribosomal RNA [K01981]
  127993231: 5S ribosomal RNA [K01981]
  127993232: 5S ribosomal RNA [K01981]
  127993233: 5S ribosomal RNA [K01981]
  127993235: 5S ribosomal RNA [K01981]
  127993236: 5S ribosomal RNA [K01981]
  127993237: 5S ribosomal RNA [K01981]
  127993238: 5S ribosomal RNA [K01981]
  127993239: 5S ribosomal RNA [K01981]
  127993240: 5S ribosomal RNA [K01981]
  127993241: 5S ribosomal RNA [K01981]
  127993242: 5S ribosomal RNA [K01981]
  127993243: 5S ribosomal RNA [K01981]
  127993244: 5S ribosomal RNA [K01981]
  127993245: 5S ribosomal RNA [K01981]
  127993246: 5S ribosomal RNA [K01981]
  127993247: 5S ribosomal RNA [K01981]
  127993248: 5S ribosomal RNA [K01981]
  127993249: 5S ribosomal RNA [K01981]
  127993250: 5S ribosomal RNA [K01981]
  127993251: 5S ribosomal RNA [K01981]
  127993252: 5S ribosomal RNA [K01981]
  127993253: 5S ribosomal RNA [K01981]
  127993254: 5S ribosomal RNA [K01981]
  127993255: 5S ribosomal RNA [K01981]
  127993256: 5S ribosomal RNA [K01981]
  127993257: 5S ribosomal RNA [K01981]
  127993258: 5S ribosomal RNA [K01981]
  127993259: 5S ribosomal RNA [K01981]
  127993261: 5S ribosomal RNA [K01981]
  127993262: 5S ribosomal RNA [K01981]
  127993263: 5S ribosomal RNA [K01981]
  127993264: 5S ribosomal RNA [K01981]
  127993265: 5S ribosomal RNA [K01981]
  127993267: 5S ribosomal RNA [K01981]
  127993268: 5S ribosomal RNA [K01981]
  127993269: 5S ribosomal RNA [K01981]
  127993270: 5S ribosomal RNA [K01981]
  127993271: 5S ribosomal RNA [K01981]
  127993272: 5S ribosomal RNA [K01981]
  127993273: 5S ribosomal RNA [K01981]
  127993274: 5S ribosomal RNA [K01981]
  127993275: 5S ribosomal RNA [K01981]
  127993276: 5S ribosomal RNA [K01981]
  127993277: 5S ribosomal RNA [K01981]
  127993278: 5S ribosomal RNA [K01981]
  127993279: 5S ribosomal RNA [K01981]
  127993280: 5S ribosomal RNA [K01981]
  127993281: 5S ribosomal RNA [K01981]
  127993282: 5S ribosomal RNA [K01981]
  127993283: 5S ribosomal RNA [K01981]
  127993284: 5S ribosomal RNA [K01981]
  127993285: 5S ribosomal RNA [K01981]
  127993286: 5S ribosomal RNA [K01981]
  127993287: 5S ribosomal RNA [K01981]
  127993288: 5S ribosomal RNA [K01981]
  127993289: 5S ribosomal RNA [K01981]
  127993290: 5S ribosomal RNA [K01981]
  127993291: 5S ribosomal RNA [K01981]
  127993293: 5S ribosomal RNA [K01981]
  127993294: 5S ribosomal RNA [K01981]
  127993295: 5S ribosomal RNA [K01981]
  127993296: 5S ribosomal RNA [K01981]
  127993297: 5S ribosomal RNA [K01981]
  127993298: 5S ribosomal RNA [K01981]
  127993299: 5S ribosomal RNA [K01981]
  127993300: 5S ribosomal RNA [K01981]
  127993301: 5S ribosomal RNA [K01981]
  127993302: 5S ribosomal RNA [K01981]
  127993303: 5S ribosomal RNA [K01981]
  127993304: 5S ribosomal RNA [K01981]
  127993305: 5S ribosomal RNA [K01981]
  127993306: 5S ribosomal RNA [K01981]
  127993307: 5S ribosomal RNA [K01981]
  127993309: 5S ribosomal RNA [K01981]
  127993310: 5S ribosomal RNA [K01981]
  127993311: 5S ribosomal RNA [K01981]
  127993312: 5S ribosomal RNA [K01981]
  127993313: 5S ribosomal RNA [K01981]
  127993314: 5S ribosomal RNA [K01981]
  127993315: 5S ribosomal RNA [K01981]
  127993316: 5S ribosomal RNA [K01981]
  127993317: 5S ribosomal RNA [K01981]
  127993318: 5S ribosomal RNA [K01981]
  127993319: 5S ribosomal RNA [K01981]
  127993320: 5S ribosomal RNA [K01981]
  127993321: 5S ribosomal RNA [K01981]
  127993322: 5S ribosomal RNA [K01981]
  127993323: 5S ribosomal RNA [K01981]
  127993325: 5S ribosomal RNA [K01981]
  127993326: 5S ribosomal RNA [K01981]
  127993327: 5S ribosomal RNA [K01981]
  127993328: 5S ribosomal RNA [K01981]
  127993329: 5S ribosomal RNA [K01981]
  127993330: 5S ribosomal RNA [K01981]
  127993331: 5S ribosomal RNA [K01981]
  127993332: 5S ribosomal RNA [K01981]
  127993333: 5S ribosomal RNA [K01981]
  127993334: 5S ribosomal RNA [K01981]
  127993336: 5S ribosomal RNA [K01981]
  127993337: 5S ribosomal RNA [K01981]
  127993338: 5S ribosomal RNA [K01981]
  127993339: 5S ribosomal RNA [K01981]
  127993340: 5S ribosomal RNA [K01981]
  127993341: 5S ribosomal RNA [K01981]
  127993342: 5S ribosomal RNA [K01981]
  127993343: 5S ribosomal RNA [K01981]
  127993344: 5S ribosomal RNA [K01981]
  127993345: 5S ribosomal RNA [K01981]
  127993346: 5S ribosomal RNA [K01981]
  127993347: 5S ribosomal RNA [K01981]
  127993348: 5S ribosomal RNA [K01981]
  127993349: 5S ribosomal RNA [K01981]
  127993350: 5S ribosomal RNA [K01981]
  127993352: 5S ribosomal RNA [K01981]
  127993353: 5S ribosomal RNA [K01981]
  127993354: 5S ribosomal RNA [K01981]
  127993355: 5S ribosomal RNA [K01981]
  127993356: 5S ribosomal RNA [K01981]
  127993357: 5S ribosomal RNA [K01981]
  127993358: 5S ribosomal RNA [K01981]
  127993359: 5S ribosomal RNA [K01981]
  127993360: 5S ribosomal RNA [K01981]
  127993361: 5S ribosomal RNA [K01981]
  127993362: 5S ribosomal RNA [K01981]
  127993363: 5S ribosomal RNA [K01981]
  127993364: 5S ribosomal RNA [K01981]
  127993365: 5S ribosomal RNA [K01981]
  127993366: 5S ribosomal RNA [K01981]
  127993368: 5S ribosomal RNA [K01981]
  127993369: 5S ribosomal RNA [K01981]
  127993370: 5S ribosomal RNA [K01981]
  127993371: 5S ribosomal RNA [K01981]
  127993372: 5S ribosomal RNA [K01981]
  127993373: 5S ribosomal RNA [K01981]
  127993374: 5S ribosomal RNA [K01981]
  127993375: 5S ribosomal RNA [K01981]
  127993376: 5S ribosomal RNA [K01981]
  127993377: 5S ribosomal RNA [K01981]
  127993378: 5S ribosomal RNA [K01981]
  127993379: 5S ribosomal RNA [K01981]
  127993380: 5S ribosomal RNA [K01981]
  127993381: 5S ribosomal RNA [K01981]
  127993382: 5S ribosomal RNA [K01981]
  127993384: 5S ribosomal RNA [K01981]
  127993385: 5S ribosomal RNA [K01981]
  127993386: 5S ribosomal RNA [K01981]
  127993387: 5S ribosomal RNA [K01981]
  127993388: 5S ribosomal RNA [K01981]
  127993389: 5S ribosomal RNA [K01981]
  127993390: 5S ribosomal RNA [K01981]
  127993391: 5S ribosomal RNA [K01981]
  127993392: 5S ribosomal RNA [K01981]
  127993393: 5S ribosomal RNA [K01981]
  127993394: 5S ribosomal RNA [K01981]
  127993395: 5S ribosomal RNA [K01981]
  127993396: 5S ribosomal RNA [K01981]
  127993397: 5S ribosomal RNA [K01981]
  127993398: 5S ribosomal RNA [K01981]
  127993400: 5S ribosomal RNA [K01981]
  127993401: 5S ribosomal RNA [K01981]
  127993402: 5S ribosomal RNA [K01981]
  127993403: 5S ribosomal RNA [K01981]
  127993404: 5S ribosomal RNA [K01981]
  127993405: 5S ribosomal RNA [K01981]
  127993406: 5S ribosomal RNA [K01981]
  127993407: 5S ribosomal RNA [K01981]
  127993408: 5S ribosomal RNA [K01981]
  127993409: 5S ribosomal RNA [K01981]
  127993410: 5S ribosomal RNA [K01981]
  127993411: 5S ribosomal RNA [K01981]
  127993412: 5S ribosomal RNA [K01981]
  127993413: 5S ribosomal RNA [K01981]
  127993414: 5S ribosomal RNA [K01981]
  127993416: 5S ribosomal RNA [K01981]
  127993417: 5S ribosomal RNA [K01981]
  127993418: 5S ribosomal RNA [K01981]
  127993419: 5S ribosomal RNA [K01981]
  127993420: 5S ribosomal RNA [K01981]
  127993422: 5S ribosomal RNA [K01981]
  127993423: 5S ribosomal RNA [K01981]
  127993424: 5S ribosomal RNA [K01981]
  127993425: 5S ribosomal RNA [K01981]
  127993426: 5S ribosomal RNA [K01981]
  127993427: 5S ribosomal RNA [K01981]
  127993428: 5S ribosomal RNA [K01981]
  127993429: 5S ribosomal RNA [K01981]
  127993430: 5S ribosomal RNA [K01981]
  127993431: 5S ribosomal RNA [K01981]
  127993432: 5S ribosomal RNA [K01981]
  127993433: 5S ribosomal RNA [K01981]
  127993434: 5S ribosomal RNA [K01981]
  127993435: 5S ribosomal RNA [K01981]
  127993436: 5S ribosomal RNA [K01981]
  127993437: 5S ribosomal RNA [K01981]
  127993438: 5S ribosomal RNA [K01981]
  127993439: 5S ribosomal RNA [K01981]
  127993440: 5S ribosomal RNA [K01981]
  127993441: 5S ribosomal RNA [K01981]
  127993442: 5S ribosomal RNA [K01981]
  127993443: 5S ribosomal RNA [K01981]
  127993444: 5S ribosomal RNA [K01981]
  127993445: 5S ribosomal RNA [K01981]
  127993446: 5S ribosomal RNA [K01981]
  127993447: 5S ribosomal RNA [K01981]
  127993448: 5S ribosomal RNA [K01981]
  127993449: 5S ribosomal RNA [K01981]
  127993450: 5S ribosomal RNA [K01981]
  127993451: 5S ribosomal RNA [K01981]
  127993452: 5S ribosomal RNA [K01981]
  127993453: 5S ribosomal RNA [K01981]
  127993454: 5S ribosomal RNA [K01981]
  127993455: 5S ribosomal RNA [K01981]
  127993456: 5S ribosomal RNA [K01981]
  127993457: 5S ribosomal RNA [K01981]
  127993458: 5S ribosomal RNA [K01981]
  127993459: 5S ribosomal RNA [K01981]
  127993460: 5S ribosomal RNA [K01981]
  127993461: 5S ribosomal RNA [K01981]
  127993462: 5S ribosomal RNA [K01981]
  127993463: 5S ribosomal RNA [K01981]
  127993464: 5S ribosomal RNA [K01981]
  127993465: 5S ribosomal RNA [K01981]
  127993466: 5S ribosomal RNA [K01981]
  127993467: 5S ribosomal RNA [K01981]
  127993468: 5S ribosomal RNA [K01981]
  127993469: 5S ribosomal RNA [K01981]
  127993470: 5S ribosomal RNA [K01981]
  127993471: 5S ribosomal RNA [K01981]
  127993472: 5S ribosomal RNA [K01981]
  127993473: 5S ribosomal RNA [K01981]
  127993474: 5S ribosomal RNA [K01981]
  127993475: 5S ribosomal RNA [K01981]
  127993476: 5S ribosomal RNA [K01981]
  127993477: 5S ribosomal RNA [K01981]
  127993478: 5S ribosomal RNA [K01981]
  127993479: 5S ribosomal RNA [K01981]
  127993480: 5S ribosomal RNA [K01981]
  127993481: 5S ribosomal RNA [K01981]
  127993482: 5S ribosomal RNA [K01981]
  127993483: 5S ribosomal RNA [K01981]
  127993484: 5S ribosomal RNA [K01981]
  127993485: 5S ribosomal RNA [K01981]
  127993486: 5S ribosomal RNA [K01981]
  127993487: 5S ribosomal RNA [K01981]
  127993488: 5S ribosomal RNA [K01981]
  127993489: 5S ribosomal RNA [K01981]
  127993490: 5S ribosomal RNA [K01981]
  127993491: 5S ribosomal RNA [K01981]
  127993493: 5S ribosomal RNA [K01981]
  127993494: 5S ribosomal RNA [K01981]
  127993495: 5S ribosomal RNA [K01981]
  127993496: 5S ribosomal RNA [K01981]
  127993497: 5S ribosomal RNA [K01981]
  127993498: 5S ribosomal RNA [K01981]
  127993499: 5S ribosomal RNA [K01981]
  127993500: 5S ribosomal RNA [K01981]
  127993501: 5S ribosomal RNA [K01981]
  127993502: 5S ribosomal RNA [K01981]
  127993503: 5S ribosomal RNA [K01981]
  127993504: 5S ribosomal RNA [K01981]
  127993505: 5S ribosomal RNA [K01981]
  127993506: 5S ribosomal RNA [K01981]
  127993507: 5S ribosomal RNA [K01981]
  127993508: 5S ribosomal RNA [K01981]
  127993509: 5S ribosomal RNA [K01981]
  127993510: 5S ribosomal RNA [K01981]
  127993511: 5S ribosomal RNA [K01981]
  127993512: 5S ribosomal RNA [K01981]
  127993513: 5S ribosomal RNA [K01981]
  127993514: 5S ribosomal RNA [K01981]
  127993515: 5S ribosomal RNA [K01981]
  127993516: 5S ribosomal RNA [K01981]
  127993517: 5S ribosomal RNA [K01981]
  127993518: 5S ribosomal RNA [K01981]
  127993519: 5S ribosomal RNA [K01981]
  127993520: 5S ribosomal RNA [K01981]
  127993521: 5S ribosomal RNA [K01981]
  127993522: 5S ribosomal RNA [K01981]
  127993523: 5S ribosomal RNA [K01981]
  127993524: 5S ribosomal RNA [K01981]
  127993525: 5S ribosomal RNA [K01981]
  127993526: 5S ribosomal RNA [K01981]
  127993527: 5S ribosomal RNA [K01981]
  127993528: 5S ribosomal RNA [K01981]
  127993529: 5S ribosomal RNA [K01981]
  127993530: 5S ribosomal RNA [K01981]
  127993531: 5S ribosomal RNA [K01981]
  127993532: 5S ribosomal RNA [K01981]
  127993533: 5S ribosomal RNA [K01981]
  127993534: 5S ribosomal RNA [K01981]
  127993535: 5S ribosomal RNA [K01981]
  127993536: 5S ribosomal RNA [K01981]
  127993537: 5S ribosomal RNA [K01981]
  127993538: 5S ribosomal RNA [K01981]
  127993539: 5S ribosomal RNA [K01981]
  127993540: 5S ribosomal RNA [K01981]
  127993541: 5S ribosomal RNA [K01981]
  127993542: 5S ribosomal RNA [K01981]
  127993543: 5S ribosomal RNA [K01981]
  127993544: 5S ribosomal RNA [K01981]
  127993545: 5S ribosomal RNA [K01981]
  127993546: 5S ribosomal RNA [K01981]
  127993547: 5S ribosomal RNA [K01981]
  127993549: 5S ribosomal RNA [K01981]
  127993550: 5S ribosomal RNA [K01981]
  127993551: 5S ribosomal RNA [K01981]
  127993552: 5S ribosomal RNA [K01981]
  127993553: 5S ribosomal RNA [K01981]
  127993554: 5S ribosomal RNA [K01981]
  127993555: 5S ribosomal RNA [K01981]
  127993556: 5S ribosomal RNA [K01981]
  127993557: 5S ribosomal RNA [K01981]
  127993558: 5S ribosomal RNA [K01981]
  127993559: 5S ribosomal RNA [K01981]
  127993560: 5S ribosomal RNA [K01981]
  127993561: 5S ribosomal RNA [K01981]
  127993562: 5S ribosomal RNA [K01981]
  127993563: 5S ribosomal RNA [K01981]
  127993565: 5S ribosomal RNA [K01981]
  127993566: 5S ribosomal RNA [K01981]
  127993567: 5S ribosomal RNA [K01981]
  127993568: 5S ribosomal RNA [K01981]
  127993569: 5S ribosomal RNA [K01981]
  127993570: 5S ribosomal RNA [K01981]
  127993571: 5S ribosomal RNA [K01981]
  127993572: 5S ribosomal RNA [K01981]
  127993573: 5S ribosomal RNA [K01981]
  127993574: 5S ribosomal RNA [K01981]
  127993575: 5S ribosomal RNA [K01981]
  127993576: 5S ribosomal RNA [K01981]
  127993577: 5S ribosomal RNA [K01981]
  127993578: 5S ribosomal RNA [K01981]
  127993579: 5S ribosomal RNA [K01981]
  127993580: 5S ribosomal RNA [K01981]
  127993581: 5S ribosomal RNA [K01981]
  127993582: 5S ribosomal RNA [K01981]
  127993583: 5S ribosomal RNA [K01981]
  127993584: 5S ribosomal RNA [K01981]
  127993585: 5S ribosomal RNA [K01981]
  127993586: 5S ribosomal RNA [K01981]
  127993587: 5S ribosomal RNA [K01981]
  127993588: 5S ribosomal RNA [K01981]
  127993589: 5S ribosomal RNA [K01981]
  127993591: 5S ribosomal RNA [K01981]
  127993592: 5S ribosomal RNA [K01981]
  127993593: 5S ribosomal RNA [K01981]
  127993594: 5S ribosomal RNA [K01981]
  127993595: 5S ribosomal RNA [K01981]
  127993596: 5S ribosomal RNA [K01981]
  127993597: 5S ribosomal RNA [K01981]
  127993598: 5S ribosomal RNA [K01981]
  127993599: 5S ribosomal RNA [K01981]
  127993600: 5S ribosomal RNA [K01981]
  127993601: 5S ribosomal RNA [K01981]
  127993602: 5S ribosomal RNA [K01981]
  127993603: 5S ribosomal RNA [K01981]
  127993604: 5S ribosomal RNA [K01981]
  127993605: 5S ribosomal RNA [K01981]
  127993606: 5S ribosomal RNA [K01981]
  127993607: 5S ribosomal RNA [K01981]
  127993608: 5S ribosomal RNA [K01981]
  127993609: 5S ribosomal RNA [K01981]
  127993610: 5S ribosomal RNA [K01981]
  127993611: 5S ribosomal RNA [K01981]
  127993612: 5S ribosomal RNA [K01981]
  127993613: 5S ribosomal RNA [K01981]
  127993614: 5S ribosomal RNA [K01981]
  127993615: 5S ribosomal RNA [K01981]
  127993616: 5S ribosomal RNA [K01981]
  127993617: 5S ribosomal RNA [K01981]
  127993618: 5S ribosomal RNA [K01981]
  127993619: 5S ribosomal RNA [K01981]
  127993620: 5S ribosomal RNA [K01981]
  127993621: 5S ribosomal RNA [K01981]
  127993622: 5S ribosomal RNA [K01981]
  127993623: 5S ribosomal RNA [K01981]
  127993624: 5S ribosomal RNA [K01981]
  127993625: 5S ribosomal RNA [K01981]
  127993627: 5S ribosomal RNA [K01981]
  127993628: 5S ribosomal RNA [K01981]
  127993629: 5S ribosomal RNA [K01981]
  127993630: 5S ribosomal RNA [K01981]
  127993631: 5S ribosomal RNA [K01981]
  127993632: 5S ribosomal RNA [K01981]
  127993633: 5S ribosomal RNA [K01981]
  127993634: 5S ribosomal RNA [K01981]
  127993635: 5S ribosomal RNA [K01981]
  127993636: 5S ribosomal RNA [K01981]
  127993637: 5S ribosomal RNA [K01981]
  127993638: 5S ribosomal RNA [K01981]
  127993639: 5S ribosomal RNA [K01981]
  127993640: 5S ribosomal RNA [K01981]
  127993641: 5S ribosomal RNA [K01981]
  127993642: 5S ribosomal RNA [K01981]
  127993643: 5S ribosomal RNA [K01981]
  127993644: 5S ribosomal RNA [K01981]
  127993645: 5S ribosomal RNA [K01981]
  127993646: 5S ribosomal RNA [K01981]
  127993647: 5S ribosomal RNA [K01981]
  127993648: 5S ribosomal RNA [K01981]
  127993649: 5S ribosomal RNA [K01981]
  127993650: 5S ribosomal RNA [K01981]
  127993651: 5S ribosomal RNA [K01981]
  127993652: 5S ribosomal RNA [K01981]
  127993653: 5S ribosomal RNA [K01981]
  127993654: 5S ribosomal RNA [K01981]
  127993655: 5S ribosomal RNA [K01981]
  127993656: 5S ribosomal RNA [K01981]
  127993658: 5S ribosomal RNA [K01981]
  127993659: 5S ribosomal RNA [K01981]
  127993660: 5S ribosomal RNA [K01981]
  127993661: 5S ribosomal RNA [K01981]
  127993662: 5S ribosomal RNA [K01981]
  127993663: 5S ribosomal RNA [K01981]
  127993664: 5S ribosomal RNA [K01981]
  127993665: 5S ribosomal RNA [K01981]
  127993666: 5S ribosomal RNA [K01981]
  127993667: 5S ribosomal RNA [K01981]
  127993668: 5S ribosomal RNA [K01981]
  127993669: 5S ribosomal RNA [K01981]
  127993670: 5S ribosomal RNA [K01981]
  127993671: 5S ribosomal RNA [K01981]
  127993672: 5S ribosomal RNA [K01981]
  127993673: 5S ribosomal RNA [K01981]
  127993674: 5S ribosomal RNA [K01981]
  127993675: 5S ribosomal RNA [K01981]
  127993676: 5S ribosomal RNA [K01981]
  127993677: 5S ribosomal RNA [K01981]
  127993678: 5S ribosomal RNA [K01981]
  127993679: 5S ribosomal RNA [K01981]
  127993680: 5S ribosomal RNA [K01981]
  127993681: 5S ribosomal RNA [K01981]
  127993682: 5S ribosomal RNA [K01981]
  127993683: 5S ribosomal RNA [K01981]
  127993684: 5S ribosomal RNA [K01981]
  127993685: 5S ribosomal RNA [K01981]
  127993686: 5S ribosomal RNA [K01981]
  127993687: 5S ribosomal RNA [K01981]
  127993688: 5S ribosomal RNA [K01981]
  127993689: 5S ribosomal RNA [K01981]
  127993690: 5S ribosomal RNA [K01981]
  127993691: 5S ribosomal RNA [K01981]
  127993692: 5S ribosomal RNA [K01981]
  127993693: 5S ribosomal RNA [K01981]
  127993694: 5S ribosomal RNA [K01981]
  127993695: 5S ribosomal RNA [K01981]
  127993696: 5S ribosomal RNA [K01981]
  127993697: 5S ribosomal RNA [K01981]
  127993698: 5S ribosomal RNA [K01981]
  127993699: 5S ribosomal RNA [K01981]
  127993700: 5S ribosomal RNA [K01981]
  127993701: 5S ribosomal RNA [K01981]
  127993702: 5S ribosomal RNA [K01981]
  127993704: 5S ribosomal RNA [K01981]
  127993705: 5S ribosomal RNA [K01981]
  127993706: 5S ribosomal RNA [K01981]
  127993707: 5S ribosomal RNA [K01981]
  127993708: 5S ribosomal RNA [K01981]
  127993709: 5S ribosomal RNA [K01981]
  127993710: 5S ribosomal RNA [K01981]
  127993711: 5S ribosomal RNA [K01981]
  127993712: 5S ribosomal RNA [K01981]
  127993713: 5S ribosomal RNA [K01981]
  127993714: 5S ribosomal RNA [K01981]
  127993715: 5S ribosomal RNA [K01981]
  127993716: 5S ribosomal RNA [K01981]
  127993717: 5S ribosomal RNA [K01981]
  127993718: 5S ribosomal RNA [K01981]
  127993719: 5S ribosomal RNA [K01981]
  127993720: 5S ribosomal RNA [K01981]
  127993721: 5S ribosomal RNA [K01981]
  127993722: 5S ribosomal RNA [K01981]
  127993723: 5S ribosomal RNA [K01981]
  127993724: 5S ribosomal RNA [K01981]
  127993725: 5S ribosomal RNA [K01981]
  127993726: 5S ribosomal RNA [K01981]
  127993727: 5S ribosomal RNA [K01981]
  127993728: 5S ribosomal RNA [K01981]
  127993729: 5S ribosomal RNA [K01981]
  127993730: 5S ribosomal RNA [K01981]
  127993731: 5S ribosomal RNA [K01981]
  127993732: 5S ribosomal RNA [K01981]
  127993733: 5S ribosomal RNA [K01981]
  127993734: 5S ribosomal RNA [K01981]
  127993735: 5S ribosomal RNA [K01981]
  127993736: 5S ribosomal RNA [K01981]
  127993737: 5S ribosomal RNA [K01981]
  127993738: 5S ribosomal RNA [K01981]
  127993740: 5S ribosomal RNA [K01981]
  127993741: 5S ribosomal RNA [K01981]
  127993742: 5S ribosomal RNA [K01981]
  127993743: 5S ribosomal RNA [K01981]
  127993744: 5S ribosomal RNA [K01981]
  127993745: 5S ribosomal RNA [K01981]
  127993746: 5S ribosomal RNA [K01981]
  127993747: 5S ribosomal RNA [K01981]
  127993748: 5S ribosomal RNA [K01981]
  127993749: 5S ribosomal RNA [K01981]
  127993750: 5S ribosomal RNA [K01981]
  127993751: 5S ribosomal RNA [K01981]
  127993752: 5S ribosomal RNA [K01981]
  127993753: 5S ribosomal RNA [K01981]
  127993754: 5S ribosomal RNA [K01981]
  127993755: 5S ribosomal RNA [K01981]
  127993756: 5S ribosomal RNA [K01981]
  127993757: 5S ribosomal RNA [K01981]
  127993758: 5S ribosomal RNA [K01981]
  127993759: 5S ribosomal RNA [K01981]
  127993760: 5S ribosomal RNA [K01981]
  127993761: 5S ribosomal RNA [K01981]
  127993762: 5S ribosomal RNA [K01981]
  127993763: 5S ribosomal RNA [K01981]
  127993764: 5S ribosomal RNA [K01981]
  127993765: 5S ribosomal RNA [K01981]
  127993766: 5S ribosomal RNA [K01981]
  127993767: 5S ribosomal RNA [K01981]
  127993768: 5S ribosomal RNA [K01981]
  127993769: 5S ribosomal RNA [K01981]
  127993770: 5S ribosomal RNA [K01981]
  127993771: 5S ribosomal RNA [K01981]
  127993772: 5S ribosomal RNA [K01981]
  127993773: 5S ribosomal RNA [K01981]
  127993774: 5S ribosomal RNA [K01981]
  127993775: 5S ribosomal RNA [K01981]
  127993776: 5S ribosomal RNA [K01981]
  127993777: 5S ribosomal RNA [K01981]
  127993778: 5S ribosomal RNA [K01981]
  127993779: 5S ribosomal RNA [K01981]
  127993780: 5S ribosomal RNA [K01981]
  127993781: 5S ribosomal RNA [K01981]
  127993782: 5S ribosomal RNA [K01981]
  127993783: 5S ribosomal RNA [K01981]
  127993784: 5S ribosomal RNA [K01981]
  127993785: 5S ribosomal RNA [K01981]
  127993786: 5S ribosomal RNA [K01981]
